Organism: Arabidopsis thaliana
Source: MapMan bin assignment (PLAZA 5.0)

Genes assigned to this bin (1):
- EMB1895 (ARM repeat superfamily protein)

MapMan bin: RNA processing > RNA 3'-end processing > snRNA maturation > DSP snRNA processing complex > component DSP1
Identifier: 16.3.2.1.1
Parent bin: RNA processing > RNA 3'-end processing > snRNA maturation > DSP snRNA processing complex
